Transport of RCbl within the body

Organism: Sus scrofa
Source: Reactome R-SSC-9758890; GO: cobalamin transport (GO:0015889)

Inferred computationally, by protein orthology, from the curated human pathway; names of forms and residue numbers follow that pathway's proteins.

Parent pathway: Cobalamin (Cbl, vitamin B12) transport and metabolism

PMID: 8487649, 22547309, 19832808, 33797888

Steps, following the curated links (steps without a link are placed after those that make their inputs):

Reaction 1: ABCD4:LMBRD1 transports RCbl from lysosomal lumen to cytosol
Inputs: H2O [cytosol] + ATP [cytosol] + RCbl [lysosomal lumen]
Outputs: ADP [cytosol] + Pi [cytosol] + RCbl [cytosol]
Catalyst: ABCD4:LMBRD1 [lysosomal membrane], ABC-type vitamin B12 transporter activity (active unit: ABCD4) (EC 7.6.2.8)
Where:
  RCbl = R-cob(III)alamin
  ABCD4:LMBRD1 = complex of ABCD4, LMBRD1
PMID: 33845046, 19136951, 22922874, 27456980, 4001945
Leads on, in another pathway, to: MMACHC dealkylates RCbl (in Cobalamin (Cbl) metabolism); MMACHC decyanates CNCbl (in Cobalamin (Cbl) metabolism)

Reaction 2: ABCC1 transports cytosolic RCbl to extracellular region
Inputs: H2O [cytosol] + RCbl [cytosol] + ATP [cytosol]
Outputs: ADP [cytosol] + Pi [cytosol] + RCbl [extracellular region]
Catalyst: ABCC1 [plasma membrane], ABC-type vitamin B12 transporter activity (EC 7.6.2.8)
PMID: 22547309, 21511966
Follows, from another pathway: ABCD4:LMBRD1 transports RCbl from lysosomal lumen to cytosol (gut mucosal cells) (in Uptake of dietary cobalamins into enterocytes)
Next: step 3

Reaction 3: TCN2 binds RCbl in the circulation
Inputs: TCN2 + RCbl
Outputs: TCN2:RCbl
Takes place in: extracellular region
Catalyst: TCN2, cargo receptor ligand activity
Where:
  TCN2:RCbl = complex of TCN2, RCbl
PMID: 2777761, 16537422, 27411955, 3782074

Reaction 4: TCN1 binds correnoids in the circulation
Inputs: TCN1 + correnoid
Outputs: TCN1:correnoid
Takes place in: extracellular region
Catalyst: TCN1, molecular sequestering activity
Where:
  correnoid = corrinoid
  TCN1:correnoid = complex of TCN1, correnoid
PMID: 2777761, 27411955, 23846701, 915005

Genes (5): ABCC1, ABCD4, LMBRD1, TCN1, TCN2